streptorubin B biosynthesis in Chordaria linearis
Subsystem of phaeogem Chordaria linearis, a genome-scale metabolic model of Chordaria linearis. It holds 20 reactions and 23 genes.

1. beta-ketoacyl-ACP synthase (2)
   acetyl-CoA + a malonyl-[acp] + H+ -> an acetoacetyl-[acp] + coenzyme A + CO2  (cytosol)
   Genes: C_linearis_contig3_7565_1

2. acetoacetyl-[acyl-carrier protein] reductase
   an acetoacetyl-[acp] + NADPH + H+ -> a (3R)-3-hydroxybutanoyl-[acp] + NADP+  (cytosol)
   Genes: (C_linearis_contig28_7260_1) or (C_linearis_contig75_15067_1) or (C_linearis_contig27_6790_1) or (C_linearis_contig51_11884_1) or (C_linearis_contig6_13133_1) or (C_linearis_contig51_11906_1) or (C_linearis_contig29_7376_1) or (C_linearis_contig51_11906_1 and C_linearis_contig8_15688_1) or (C_linearis_contig45_10961_1) or (C_linearis_contig5_11580_1)

3. (3R)-3-hydroxybutanoyl-[acyl-carrier-protein] hydratase
   a (3R)-3-hydroxybutanoyl-[acp] -> H2O + a (2E)-but-2-enoyl-[acp]  (cytosol)
   Genes: C_linearis_contig114_1592_1

4. crotonyl-[acp] reductase
   a (2E)-but-2-enoyl-[acp] + NADH + H+ -> a butanoyl-[acp] + NAD+  (cytosol)
   Genes: (C_linearis_contig25_6332_1) or (C_linearis_contig1_141_1)

5. 3-oxo-hexanoyl-[acyl-carrier protein] synthase
   a butanoyl-[acp] + a malonyl-[acp] + H+ -> a 3-oxohexanoyl-[acp] + CO2 + a soluble [acyl-carrier protein]  (cytosol)
   Genes: (C_linearis_contig25_6445_1) or (C_linearis_contig3_7564_1) or (C_linearis_contig25_6485_1) or (C_linearis_contig29_7309_1) or (C_linearis_contig20_5153_1 and C_linearis_contig45_10891_1 and C_linearis_contig45_10890_1) or (C_linearis_contig3_7565_1) or (C_linearis_contig7_14564_1) or (C_linearis_contig2_4990_1) or (C_linearis_contig20_5153_1 and C_linearis_contig45_10891_1) or (C_linearis_contig3_7564_1 and C_linearis_contig25_6445_1)

6. 3-hydroxyhexanoyl-[acyl-carrier protein] reductase
   NADPH + a 3-oxohexanoyl-[acp] + H+ -> a (3R)-3-hydroxyhexanoyl-[acp] + NADP+  (cytosol)
   Genes: (C_linearis_contig75_15067_1) or (C_linearis_contig6_13133_1) or (C_linearis_contig28_7260_1) or (C_linearis_contig51_11906_1) or (C_linearis_contig27_6790_1) or (C_linearis_contig51_11884_1) or (C_linearis_contig29_7376_1) or (C_linearis_contig51_11906_1 and C_linearis_contig8_15688_1) or (C_linearis_contig45_10961_1) or (C_linearis_contig5_11580_1)

7. (3R)-3-Hydroxybutanoyl-[acyl-carrier-protein] hydro-lyase
   a (3R)-3-hydroxyhexanoyl-[acp] -> a (2E)-hex-2-enoyl-[acp] + H2O  (cytosol)
   Genes: C_linearis_contig114_1592_1

8. trans hex-2-enoyl-[acp]-reductase
   a (2E)-hex-2-enoyl-[acp] + NADH + H+ -> a hexanoyl-[acp] + NAD+  (cytosol)
   Genes: (C_linearis_contig25_6332_1) or (C_linearis_contig1_141_1)

9. 3-oxo-octanoyl-[acyl-carrier protein] synthase
   a hexanoyl-[acp] + a malonyl-[acp] + H+ -> a 3-oxooctanoyl-[acp] + CO2 + a soluble [acyl-carrier protein]  (cytosol)
   Genes: (C_linearis_contig3_7564_1) or (C_linearis_contig25_6445_1) or (C_linearis_contig25_6485_1) or (C_linearis_contig29_7309_1) or (C_linearis_contig20_5153_1 and C_linearis_contig45_10891_1 and C_linearis_contig45_10890_1) or (C_linearis_contig3_7565_1) or (C_linearis_contig7_14564_1) or (C_linearis_contig2_4990_1) or (C_linearis_contig20_5153_1 and C_linearis_contig45_10891_1) or (C_linearis_contig3_7564_1 and C_linearis_contig25_6445_1)

10. 3-oxo-octanoyl-[acyl-carrier protein] reductase
   a 3-oxooctanoyl-[acp] + NADPH + H+ -> a (3R)-3-hydroxyoctanoyl-[acp] + NADP+  (cytosol)
   Genes: (C_linearis_contig27_6790_1) or (C_linearis_contig28_7260_1) or (C_linearis_contig75_15067_1) or (C_linearis_contig51_11884_1) or (C_linearis_contig51_11906_1) or (C_linearis_contig6_13133_1) or (C_linearis_contig29_7376_1) or (C_linearis_contig51_11906_1 and C_linearis_contig8_15688_1) or (C_linearis_contig45_10961_1) or (C_linearis_contig5_11580_1)

11. (3R)-3-hydroxyoctanoyl-[acyl-carrier protein] hydro-lyase (oct-2-enoyl-[acyl-carrier protein]-forming)
   a (3R)-3-hydroxyoctanoyl-[acp] -> a (2E)-oct-2-enoyl-[acp] + H2O  (cytosol)
   Genes: C_linearis_contig114_1592_1

12. trans oct-2-enoyl-[acp] reductase
   a (2E)-oct-2-enoyl-[acp] + NADH + H+ -> an octanoyl-[acp] + NAD+  (cytosol)
   Genes: (C_linearis_contig25_6332_1) or (C_linearis_contig1_141_1)

13. 3-oxo-decanoyl-[acyl-carrier protein] synthase
   an octanoyl-[acp] + a malonyl-[acp] + H+ -> a 3-oxodecanoyl-[acp] + CO2 + a soluble [acyl-carrier protein]  (cytosol)
   Genes: (C_linearis_contig3_7564_1) or (C_linearis_contig25_6445_1) or (C_linearis_contig25_6485_1) or (C_linearis_contig3_7564_1 and C_linearis_contig25_6445_1)

14. 3-oxo-decanoyl-[acyl-carrier protein] reductase
   a 3-oxodecanoyl-[acp] + NADPH + H+ -> a (3R)-3-hydroxydecanoyl-[acp] + NADP+  (cytosol)
   Genes: (C_linearis_contig75_15067_1) or (C_linearis_contig28_7260_1) or (C_linearis_contig27_6790_1) or (C_linearis_contig51_11906_1) or (C_linearis_contig51_11884_1) or (C_linearis_contig6_13133_1) or (C_linearis_contig29_7376_1) or (C_linearis_contig51_11906_1 and C_linearis_contig8_15688_1) or (C_linearis_contig45_10961_1) or (C_linearis_contig5_11580_1)

15. (3R)-3-hydroxydecanoyl-[acyl-carrier protein] hydro-lyase
   a (3R)-3-hydroxydecanoyl-[acp] -> a (2E)-dec-2-enoyl-[acp] + H2O  (cytosol)
   Genes: C_linearis_contig114_1592_1

16. trans-Δ2-decenoyl-[acp]-reductase
   a (2E)-dec-2-enoyl-[acp] + NADH + H+ -> a decanoyl-[acp] + NAD+  (cytosol)
   Genes: (C_linearis_contig25_6332_1) or (C_linearis_contig1_141_1)

17. 3-oxo-dodecanoyl-[acyl-carrier protein] synthase
   a decanoyl-[acp] + a malonyl-[acp] + H+ -> a 3-oxododecanoyl-[acp] + CO2 + a soluble [acyl-carrier protein]  (cytosol)
   Genes: (C_linearis_contig3_7564_1) or (C_linearis_contig25_6445_1) or (C_linearis_contig25_6485_1) or (C_linearis_contig3_7564_1 and C_linearis_contig25_6445_1)

18. 3-oxo-dodecanoyl-[acyl-carrier protein] reductase
   a 3-oxododecanoyl-[acp] + NADPH + H+ -> a (3R)-3-hydroxydodecanoyl-[acp] + NADP+  (cytosol)
   Genes: (C_linearis_contig28_7260_1) or (C_linearis_contig75_15067_1) or (C_linearis_contig27_6790_1) or (C_linearis_contig51_11884_1) or (C_linearis_contig6_13133_1) or (C_linearis_contig51_11906_1) or (C_linearis_contig29_7376_1) or (C_linearis_contig51_11906_1 and C_linearis_contig8_15688_1) or (C_linearis_contig45_10961_1) or (C_linearis_contig5_11580_1)

19. (3R)-3-Hydroxybutanoyl-[acyl-carrier-protein] hydro-lyase
   a (3R)-3-hydroxydodecanoyl-[acp] -> a (2E)-dodec-2-enoyl-[acp] + H2O  (cytosol)
   Genes: C_linearis_contig114_1592_1

20. trans dodec-2-enoyl-[acp] reductase
   a (2E)-dodec-2-enoyl-[acp] + NADH + H+ -> a dodecanoyl-[acp] + NAD+  (cytosol)
   Genes: (C_linearis_contig25_6332_1) or (C_linearis_contig1_141_1)